Biotin biosynthesis in Corynebacterium phoceense

Class: Cofactor biosynthesis. Proteins placed by automatic annotation (unreviewed entries).

Sub-pathway: 7,8-diaminononanoate from 8-amino-7-oxononanoate (SAM route)
Step 1 of 1: adenosylmethionine--8-amino-7-oxononanoate transaminase (EC 2.6.1.62). Genes: bioA (EJK80_06395, A0A540R7B5)
  (8S)-8-amino-7-oxononanoate + S-adenosyl-L-methionine = S-adenosyl-4-methylsulfanyl-2-oxobutanoate + (7R,8S)-7,8-diammoniononanoate [RHEA:16861]

Sub-pathway: biotin from 7,8-diaminononanoate
Step 1 of 2: dethiobiotin synthase (EC 6.3.3.3). Genes: bioD (EJK80_06390, A0A540R7A6)
  (7R,8S)-7,8-diammoniononanoate + CO2 + ATP = (4R,5S)-dethiobiotin + ADP + phosphate + 3 H(+) [RHEA:15805]
Step 2 of 2: biotin synthase (EC 2.8.1.6). Genes: bioB (EJK80_12055, A0A540R441)
  (4R,5S)-dethiobiotin + (sulfur carrier)-SH + 2 reduced [2Fe-2S]-[ferredoxin] + 2 S-adenosyl-L-methionine = (sulfur carrier)-H + biotin + 2 5'-deoxyadenosine + 2 L-methionine + 2 oxidized [2Fe-2S]-[ferredoxin] [RHEA:22060]
